Polypeptide chain elongation in Mesomycoplasma flocculare ATCC 27399

Class: Protein biosynthesis. Proteins placed by automatic annotation (unreviewed entries).

Other members. Genes: efp (MYF_01775, A0A0A8E7A4)
